Hexose metabolism in Aureimonas pseudogalii

Class: Carbohydrate metabolism. Proteins placed by automatic annotation (unreviewed entries).

Member: aldose 1-epimerase (EC 5.1.3.3). Genes: GGR04_001915 (A0A7W6EB49)
  alpha-D-glucose = beta-D-glucose [RHEA:10264]
